Organism: Agromyces tardus. Proteins placed by automatic annotation (unreviewed entries).

Sub-pathway: GMP from XMP (L-Gln route)
Step 1 of 1: GMP synthase (glutamine-hydrolyzing) (EC 6.3.5.2). Genes: guaA (EDM22_15270, A0A3M8A3L0)
  XMP + L-glutamine + ATP + H2O = GMP + L-glutamate + AMP + diphosphate + 2 H(+) [RHEA:11680]

Pathway: GMP biosynthesis (purine metabolism) in Agromyces tardus.
